Gut microbiome atlas model msp_1279: Butanoate metabolism
Organism: unclassified Ruminococcaceae (metagenomic species pangenome msp_1279)
6 reactions.
The model file names no subsystems; reactions are grouped by the subsystem or pathway that their identifiers have in BiGG, VMH, KEGG or MetaCyc, so a group may be only a fragment of its pathway.

- NADH + H+ + 4-Oxobutanoate -> NAD + 4-Hydroxybutanoate in the cytosol. 4-Hydroxybutanoate:NAD+ oxidoreductase (EC 1.1.1.61), no gene assigned.
- Acetyl-CoA + 4-Hydroxybutanoate <-> Acetate + 4-Hydroxybutyryl-CoA in the cytosol. acetyl-CoA: 4-hydroxybutanoate CoA transferase (EC 2.8.3.-), no gene assigned.
- 4-Hydroxybutyryl-CoA <-> H2O + 3-Butenoyl-CoA in the cytosol. 4-hydroxybutyryl-CoA dehydratase (EC 4.2.1.120), no gene assigned.
- 3-Butenoyl-CoA <-> Crotonyl-CoA in the cytosol. Vinylacetyl-CoA delta3-delta2-isomerase (EC 5.3.3.3), no gene assigned.
- NADH + H+ + ACTN -> NAD + (S,S)-2,3-Butanediol in the cytosol. (S,S)-Butane-2,3-diol:NAD+ oxidoreductase (EC 1.1.1.76), no gene assigned.
- H2O + NAD + 3-Butyn-1-al -> NADH + 2 H+ + 3-Butynoate in the cytosol. 3-Butyn-1-al:NAD+ oxidoreductase (EC 1.2.1.3), no gene assigned.